A KEGG organism pathway
Organism: Cellulophaga omnivescoria (Prokaryotes > Bacteria > Bacteroidota > Cellulophaga)
Derived from the reference map by orthology, which does not show that the pathway is active here.
Only part of this genome's gene assignments is listed here.

[Reaction sequence 1]
Step 1: 5-Phospho-alpha-D-ribose 1-diphosphate <=> 1-(5-Phospho-D-ribosyl)-ATP. 1-(5-Phospho-D-ribosyl)-ATP + Diphosphate <=> ATP + 5-Phospho-alpha-D-ribose 1-diphosphate (R01071, EC 2.4.2.17). Catalysed by ATP phosphoribosyltransferase: hisG (PBN93_14820).
Step 2: 1-(5-Phospho-D-ribosyl)-ATP => Phosphoribosyl-AMP. 1-(5-Phospho-D-ribosyl)-ATP + H2O <=> Phosphoribosyl-AMP + Diphosphate (R04035, EC 3.6.1.31). Catalysed by phosphoribosyl-AMP cyclohydrolase / phosphoribosyl-ATP pyrophosphohydrolase: hisIE (PBN93_14785).
Step 3: Phosphoribosyl-AMP => 5-(5-Phospho-D-ribosylaminoformimino)-1-(5-phosphoribosyl)-imidazole-4-carboxamide. Phosphoribosyl-AMP + H2O <=> 5-(5-Phospho-D-ribosylaminoformimino)-1-(5-phosphoribosyl)-imidazole-4-carboxamide (R04037, EC 3.5.4.19). Catalysed by phosphoribosyl-AMP cyclohydrolase / phosphoribosyl-ATP pyrophosphohydrolase: hisIE.
Step 4: 5-(5-Phospho-D-ribosylaminoformimino)-1-(5-phosphoribosyl)-imidazole-4-carboxamide <=> N-(5'-Phospho-D-1'-ribulosylformimino)-5-amino-1-(5''-phospho-D-ribosyl)-4-imidazolecarboxamide (R04640, EC 5.3.1.16). Catalysed by phosphoribosylformimino-5-aminoimidazole carboxamide ribotide isomerase: hisA (PBN93_14795).
Step 5: N-(5'-Phospho-D-1'-ribulosylformimino)-5-amino-1-(5''-phospho-D-ribosyl)-4-imidazolecarboxamide => D-erythro-1-(Imidazol-4-yl)glycerol 3-phosphate. N-(5'-Phospho-D-1'-ribulosylformimino)-5-amino-1-(5''-phospho-D-ribosyl)-4-imidazolecarboxamide + L-Glutamine <=> D-erythro-1-(Imidazol-4-yl)glycerol 3-phosphate + 1-(5'-Phosphoribosyl)-5-amino-4-imidazolecarboxamide + L-Glutamate (R04558, EC 4.3.2.10). Catalysed by imidazole glycerol-phosphate synthase subunit HisF: hisF (PBN93_14790); imidazole glycerol-phosphate synthase subunit HisH: hisH (PBN93_14800).
Step 6: D-erythro-1-(Imidazol-4-yl)glycerol 3-phosphate => 3-(Imidazol-4-yl)-2-oxopropyl phosphate. D-erythro-1-(Imidazol-4-yl)glycerol 3-phosphate <=> 3-(Imidazol-4-yl)-2-oxopropyl phosphate + H2O (R03457, EC 4.2.1.19). Catalysed by imidazoleglycerol-phosphate dehydratase / histidinol-phosphatase: hisB (PBN93_14805).
Step 7: 3-(Imidazol-4-yl)-2-oxopropyl phosphate <=> L-Histidinol phosphate. L-Histidinol phosphate + 2-Oxoglutarate <=> 3-(Imidazol-4-yl)-2-oxopropyl phosphate + L-Glutamate (R03243, EC 2.6.1.9). Catalysed by histidinol-phosphate aminotransferase: hisC (PBN93_14810).
Step 8: L-Histidinol phosphate => L-Histidinol. L-Histidinol phosphate + H2O <=> L-Histidinol + Orthophosphate (R03013, EC 3.1.3.15). Catalysed by imidazoleglycerol-phosphate dehydratase / histidinol-phosphatase: hisB.
Step 9: L-Histidinol => L-Histidinal. L-Histidinol + NAD+ <=> L-Histidinal + NADH + H+ (R03012, EC 1.1.1.23). Catalysed by histidinol dehydrogenase: hisD (PBN93_14815).
Step 10: L-Histidinal => L-Histidine. L-Histidinal + H2O + NAD+ <=> L-Histidine + NADH + H+ (R01163, EC 1.1.1.23). Catalysed by histidinol dehydrogenase: hisD.

[Reaction sequence 2 (genes listed for only part of it)]
Step 1: L-Histidine => Urocanate. L-Histidine <=> Urocanate + Ammonia (R01168, EC 4.3.1.3). Catalysed by histidine ammonia-lyase: hutH (PBN93_04235).
Step 2: Urocanate => 4-Imidazolone-5-propanoate. Reaction R02914.
Step 3: 4-Imidazolone-5-propanoate => N-Formimino-L-glutamate. 4-Imidazolone-5-propanoate + H2O <=> N-Formimino-L-glutamate (R02288, EC 3.5.2.7). Catalysed by imidazolonepropionase: hutI (PBN93_04240).
Step 4: N-Formimino-L-glutamate => N-Formyl-L-glutamate. Reaction R02286.
Step 5: N-Formyl-L-glutamate => L-Glutamate. Reaction R00525.
  Alternative to steps 4-5: N-Formimino-L-glutamate => L-Glutamate. N-Formimino-L-glutamate + H2O <=> L-Glutamate + Formamide (R02285, EC 3.5.3.8). Catalysed by formiminoglutamase: hutG (PBN93_04295).

[Further reactions]
  Imidazole-4-acetaldehyde => Imidazole-4-acetate. Imidazole-4-acetaldehyde + NAD+ + H2O <=> Imidazole-4-acetate + NADH + H+ (R04065, EC 1.2.1.3). Catalysed by aldehyde dehydrogenase (NAD+): PBN93_07790.
  L-Histidine => Histamine. L-Histidine <=> Histamine + CO2 (R01167, EC 4.1.1.22). Catalysed by histidine decarboxylase: PBN93_08635.

Name of this pathway: Histidine metabolism - Cellulophaga omnivescoria
KEGG pathway comn00340
Class: Metabolism > Amino acid metabolism

[Modules complete in this genome]
  Histidine biosynthesis, PRPP => histidine (M00026)
  Histidine degradation, histidine => N-formiminoglutamate => glutamate (M00045)
